# Protein biosynthesis > organelle machinery > translation termination > peptide chain release factor (PrfB)

Organism: Triticum dicoccoides
Source: MapMan bin assignment (PLAZA 5.0)

Genes assigned to this bin (5):
- TRIDC2AG028260
- TRIDC2BG031990
- TRIDC1BG041030
- TRIDC1AG035250
- LOC119296337 (peptide chain release factor PrfB2, chloroplastic-like)

Identifier: 17.7.5.2
Parent bin: Protein biosynthesis > organelle machinery > translation termination
